UMP biosynthesis via de novo pathway in Marinomonas polaris DSM 16579

Class: Pyrimidine metabolism. Proteins placed by automatic annotation (unreviewed entries).

Sub-pathway: (S)-dihydroorotate from bicarbonate
Step 1 of 3: carbamoyl-phosphate synthase (glutamine-hydrolyzing) (EC 6.3.5.5); glutaminase (EC 3.5.1.2). Genes: carA (SAMN02745753_04532, A0A1M5MUB2)
  hydrogencarbonate + L-glutamine + 2 ATP + H2O = carbamoyl phosphate + L-glutamate + 2 ADP + phosphate + 2 H(+) [RHEA:18633]
  L-glutamine + H2O = L-glutamate + NH4(+) [RHEA:15889]
Step 1 of 3: carbamoyl-phosphate synthase (glutamine-hydrolyzing) (EC 6.3.5.5); carbamoyl-phosphate synthase (ammonia) (EC 6.3.4.16). Genes: carB (SAMN02745753_04531, A0A1M5MV86)
  hydrogencarbonate + L-glutamine + 2 ATP + H2O = carbamoyl phosphate + L-glutamate + 2 ADP + phosphate + 2 H(+) [RHEA:18633]
  hydrogencarbonate + NH4(+) + 2 ATP = carbamoyl phosphate + 2 ADP + phosphate + 2 H(+) [RHEA:18029]
Step 2 of 3: aspartate carbamoyltransferase (EC 2.1.3.2). Genes: pyrB (SAMN02745753_01205, A0A1M4YG42)
  carbamoyl phosphate + L-aspartate = N-carbamoyl-L-aspartate + phosphate + H(+) [RHEA:20013]
Step 3 of 3: dihydroorotase (EC 3.5.2.3). Genes: pyrC (SAMN02745753_04270, A0A1M5LKT6)
  (S)-dihydroorotate + H2O = N-carbamoyl-L-aspartate + H(+) [RHEA:24296]

Sub-pathway: orotate from (S)-dihydroorotate (quinone route)
Step 1 of 1: dihydroorotate dehydrogenase (quinone) (EC 1.3.5.2). Genes: pyrD (SAMN02745753_00411, A0A1M4TYP3)
  (S)-dihydroorotate + a quinone = orotate + a quinol [RHEA:30187]

Sub-pathway: UMP from orotate
Step 1 of 2: orotate phosphoribosyltransferase (EC 2.4.2.10). Genes: pyrE (SAMN02745753_01235, A0A1M4YJ12)
  orotidine 5'-phosphate + diphosphate = orotate + 5-phospho-alpha-D-ribose 1-diphosphate [RHEA:10380]
Step 2 of 2: orotidine-5'-phosphate decarboxylase (EC 4.1.1.23). Genes: pyrF (SAMN02745753_03771, A0A1M5J4H5)
  orotidine 5'-phosphate + H(+) = UMP + CO2 [RHEA:11596]
